Organism: Sphingomonas horti. Proteins placed by automatic annotation (unreviewed entries).

Member: galactokinase (EC 2.7.1.6). Genes: galK (GON01_04500, A0A6I4IYB5)
  alpha-D-galactose + ATP = alpha-D-galactose 1-phosphate + ADP + H(+) [RHEA:13553]
Member: UDP-glucose--hexose-1-phosphate uridylyltransferase (EC 2.7.7.12). Genes: GON01_04505 (A0A6I4IY94)
  alpha-D-galactose 1-phosphate + UDP-alpha-D-glucose = alpha-D-glucose 1-phosphate + UDP-alpha-D-galactose [RHEA:13989]
Member: UDP-glucose 4-epimerase (EC 5.1.3.2). Genes: galE (GON01_10805, A0A6I4J1D0)
  UDP-alpha-D-glucose = UDP-alpha-D-galactose [RHEA:22168]

Pathway: galactose metabolism (carbohydrate metabolism) in Sphingomonas horti.
